Organism: Endozoicomonas elysicola. Proteins placed by automatic annotation (unreviewed entries).

Sub-pathway: FAD from FMN
Step 1 of 1: FAD synthase (EC 2.7.7.2); riboflavin kinase (EC 2.7.1.26). Genes: GV64_20955 (A0A081KFD4)
  FMN + ATP + H(+) = FAD + diphosphate [RHEA:17237]
  riboflavin + ATP = FMN + ADP + H(+) [RHEA:14357]

Pathway: FAD biosynthesis (cofactor biosynthesis) in Endozoicomonas elysicola.
